Mitophagy - yeast in Kluyveromyces marxianus
Subsystem of Kluyveromyces_marxianus (Yeast-Species-GEMs, models), a genome-scale metabolic model of Kluyveromyces marxianus. It holds 16 reactions and 1 gene.

reaction | equation | compartment | EC | gene rule | PMID
r_2860: PI 4-P 5-kinase (1-16:0, 2-16:1), nucleus | ATP + 1-phosphatidyl-1D-myo-inositol 4-phosphate (1-16:0, 2-16:1) => ADP + H+ + 1-phosphatidyl-1D-myo-inositol 4,5-bisphosphate (1-16:0, 2-16:1) | nucleus | 2.7.1.68 | MSS4 [W0TCL8_KLUMD] | -
r_2861: PI 4-P 5-kinase (1-16:1, 2-16:1), nucleus | ATP + 1-phosphatidyl-1D-myo-inositol 4-phosphate (1-16:1, 2-16:1) => ADP + H+ + 1-phosphatidyl-1D-myo-inositol 4,5-bisphosphate (1-16:1, 2-16:1) | nucleus | 2.7.1.68 | MSS4 [W0TCL8_KLUMD] | -
r_2862: PI 4-P 5-kinase (1-18:0, 2-16:1), nucleus | ATP + 1-phosphatidyl-1D-myo-inositol 4-phosphate (1-18:0, 2-16:1) => ADP + H+ + 1-phosphatidyl-1D-myo-inositol 4,5-bisphosphate (1-18:0, 2-16:1) | nucleus | 2.7.1.68 | MSS4 [W0TCL8_KLUMD] | -
r_2863: PI 4-P 5-kinase (1-18:1, 2-16:1), nucleus | ATP + 1-phosphatidyl-1D-myo-inositol 4-phosphate (1-18:1, 2-16:1) => ADP + H+ + 1-phosphatidyl-1D-myo-inositol 4,5-bisphosphate (1-18:1, 2-16:1) | nucleus | 2.7.1.68 | MSS4 [W0TCL8_KLUMD] | -
r_2864: PI 4-P 5-kinase (1-16:0, 2-18:1), nucleus | ATP + 1-phosphatidyl-1D-myo-inositol 4-phosphate (1-16:0, 2-18:1) => ADP + H+ + 1-phosphatidyl-1D-myo-inositol 4,5-bisphosphate (1-16:0, 2-18:1) | nucleus | 2.7.1.68 | MSS4 [W0TCL8_KLUMD] | -
r_2865: PI 4-P 5-kinase (1-16:1, 2-18:1), nucleus | ATP + 1-phosphatidyl-1D-myo-inositol 4-phosphate (1-16:1, 2-18:1) => ADP + H+ + 1-phosphatidyl-1D-myo-inositol 4,5-bisphosphate (1-16:1, 2-18:1) | nucleus | 2.7.1.68 | MSS4 [W0TCL8_KLUMD] | -
r_2866: PI 4-P 5-kinase (1-18:0, 2-18:1), nucleus | ATP + 1-phosphatidyl-1D-myo-inositol 4-phosphate (1-18:0, 2-18:1) => ADP + H+ + 1-phosphatidyl-1D-myo-inositol 4,5-bisphosphate (1-18:0, 2-18:1) | nucleus | 2.7.1.68 | MSS4 [W0TCL8_KLUMD] | -
r_2867: PI 4-P 5-kinase (1-18:1, 2-18:1), nucleus | ATP + 1-phosphatidyl-1D-myo-inositol 4-phosphate (1-18:1, 2-18:1) => ADP + H+ + 1-phosphatidyl-1D-myo-inositol 4,5-bisphosphate (1-18:1, 2-18:1) | nucleus | 2.7.1.68 | MSS4 [W0TCL8_KLUMD] | -
r_2868: PI 4-P 5-kinase (1-16:0, 2-16:1), cell envelope | ATP + 1-phosphatidyl-1D-myo-inositol 4-phosphate (1-16:0, 2-16:1) => H+ + ADP + 1-phosphatidyl-1D-myo-inositol 4,5-bisphosphate (1-16:0, 2-16:1) | cell envelope | 2.7.1.68 | MSS4 [W0TCL8_KLUMD] | -
r_2869: PI 4-P 5-kinase (1-16:1, 2-16:1), cell envelope | ATP + 1-phosphatidyl-1D-myo-inositol 4-phosphate (1-16:1, 2-16:1) => H+ + ADP + 1-phosphatidyl-1D-myo-inositol 4,5-bisphosphate (1-16:1, 2-16:1) | cell envelope | 2.7.1.68 | MSS4 [W0TCL8_KLUMD] | -
r_2870: PI 4-P 5-kinase (1-18:0, 2-16:1), cell envelope | ATP + 1-phosphatidyl-1D-myo-inositol 4-phosphate (1-18:0, 2-16:1) => H+ + ADP + 1-phosphatidyl-1D-myo-inositol 4,5-bisphosphate (1-18:0, 2-16:1) | cell envelope | 2.7.1.68 | MSS4 [W0TCL8_KLUMD] | -
r_2871: PI 4-P 5-kinase (1-18:1, 2-16:1), cell envelope | ATP + 1-phosphatidyl-1D-myo-inositol 4-phosphate (1-18:1, 2-16:1) => H+ + ADP + 1-phosphatidyl-1D-myo-inositol 4,5-bisphosphate (1-18:1, 2-16:1) | cell envelope | 2.7.1.68 | MSS4 [W0TCL8_KLUMD] | -
r_2872: PI 4-P 5-kinase (1-16:0, 2-18:1), cell envelope | ATP + 1-phosphatidyl-1D-myo-inositol 4-phosphate (1-16:0, 2-18:1) => H+ + ADP + 1-phosphatidyl-1D-myo-inositol 4,5-bisphosphate (1-16:0, 2-18:1) | cell envelope | 2.7.1.68 | MSS4 [W0TCL8_KLUMD] | -
r_2873: PI 4-P 5-kinase (1-16:1, 2-18:1), cell envelope | ATP + 1-phosphatidyl-1D-myo-inositol 4-phosphate (1-16:1, 2-18:1) => H+ + ADP + 1-phosphatidyl-1D-myo-inositol 4,5-bisphosphate (1-16:1, 2-18:1) | cell envelope | 2.7.1.68 | MSS4 [W0TCL8_KLUMD] | -
r_2874: PI 4-P 5-kinase (1-18:0, 2-18:1), cell envelope | ATP + 1-phosphatidyl-1D-myo-inositol 4-phosphate (1-18:0, 2-18:1) => H+ + ADP + 1-phosphatidyl-1D-myo-inositol 4,5-bisphosphate (1-18:0, 2-18:1) | cell envelope | 2.7.1.68 | MSS4 [W0TCL8_KLUMD] | -
r_2875: PI 4-P 5-kinase (1-18:1, 2-18:1), cell envelope | ATP + 1-phosphatidyl-1D-myo-inositol 4-phosphate (1-18:1, 2-18:1) => H+ + ADP + 1-phosphatidyl-1D-myo-inositol 4,5-bisphosphate (1-18:1, 2-18:1) | cell envelope | 2.7.1.68 | MSS4 [W0TCL8_KLUMD] | -